Organism: Zoysia japonica ssp. nagirizaki
Source: MapMan bin assignment (PLAZA 5.0)

Protein factor (3):
Zjn_sc00002.1.g17120.1.sm.mkhc, Zjn_sc00003.1.g14960.1.sm.mkhc, Zjn_sc00092.1.g02130.1.sm.mkhc

MapMan bin: Chromatin organisation > DNA methylation > RNA-directed DNA methylation (RdDM) pathway > non-canonical RdDM pathway
Identifier: 12.5.1.15
Parent bin: Chromatin organisation > DNA methylation > RNA-directed DNA methylation (RdDM) pathway
Child terms with annotated genes: Chromatin organisation > DNA methylation > RNA-directed DNA methylation (RdDM) pathway > non-canonical RdDM pathway > protein factor (NERD) (3)
